Methyl-coenzyme M reduction in Methanosphaera cuniculi

Class: One-carbon metabolism. Proteins placed by automatic annotation (unreviewed entries).

Sub-pathway: methane from methyl-coenzyme M
Step 1 of 1: coenzyme-B sulfoethylthiotransferase (EC 2.8.4.1). Genes: ASJ82_03885 (A0A2A2HEG1), ASJ82_03870 (A0A2A2HEI7), ASJ82_03880 (A0A2A2HEN4)
  coenzyme B + methyl-coenzyme M = coenzyme M-coenzyme B heterodisulfide + methane [RHEA:12532]
